Organism: Fusarium gaditjirri. Proteins placed by automatic annotation (unreviewed entries).

Sub-pathway: acetoacetyl-CoA from succinyl-CoA
Step 1 of 1: 3-oxoacid CoA-transferase (EC 2.8.3.5). Genes: FGADI_11399 (A0A8H4SV69), FGADI_5242 (A0A8H4TAV2), FGADI_2019 (A0A8H4X2I6)
  a 3-oxo acid + succinyl-CoA = a 3-oxoacyl-CoA + succinate [RHEA:24564]

Pathway: succinyl-CoA degradation (ketone metabolism) in Fusarium gaditjirri.
